Tryptophan metabolism - Cycloclasticus zancles
KEGG pathway cza00380
Organism: Cycloclasticus zancles (Prokaryotes > Bacteria > other Gammaproteobacteria > Cycloclasticus)
Genes are placed on KEGG's reference pathway by orthology. The organism may not use every step.
Class: Metabolism > Amino acid metabolism

## Reactions
  2-Amino-3-carboxymuconate semialdehyde => 2-Aminomuconate semialdehyde. 2-Amino-3-carboxymuconate semialdehyde <=> 2-Aminomuconate semialdehyde + CO2 (R04323, EC 4.1.1.45). Catalysed by aminocarboxymuconate-semialdehyde decarboxylase: CYCME_0542.
  2-Aminomuconate semialdehyde => 2-Aminomuconate. 2-Aminomuconate semialdehyde + NAD+ + H2O <=> 2-Aminomuconate + H+ + NADH (R03889, EC 1.2.1.32). Catalysed by aminomuconate-semialdehyde/2-hydroxymuconate-6-semialdehyde dehydrogenase: CYCME_0670, CYCME_2104.
  5-Hydroxy-L-tryptophan => Serotonin. 5-Hydroxy-L-tryptophan <=> Serotonin + CO2 (R02701, EC 4.1.1.28). Catalysed by aromatic-L-amino-acid/L-tryptophan decarboxylase: CYCME_0844.
  L-Tryptophan => Tryptamine. L-Tryptophan <=> Tryptamine + CO2 (R00685, EC 4.1.1.105, 4.1.1.28). Catalysed by aromatic-L-amino-acid/L-tryptophan decarboxylase: CYCME_0844.
  3-Hydroxyanthranilate => Cinnavalininate. 2 3-Hydroxyanthranilate + 4 Oxygen <=> Cinnavalininate + 2 Superoxide + 2 Hydrogen peroxide + 2 H+ (R02670, EC 1.11.1.21). Catalysed by catalase-peroxidase: CYCME_0128.
  2-Oxoadipate => Glutaryl-CoA. 2-Oxoadipate + CoA + NAD+ <=> Glutaryl-CoA + CO2 + NADH + H+ (R01933, EC 1.2.1.-). Catalysed by dihydrolipoyl dehydrogenase: CYCME_0534, lpdA (CYCME_1044); 2-oxoglutarate dehydrogenase E2 component (dihydrolipoamide succinyltransferase): sucB (CYCME_1045).
  Acetoacetyl-CoA => Acetyl-CoA. 2 Acetyl-CoA <=> CoA + Acetoacetyl-CoA (R00238, EC 2.3.1.9). Catalysed by acetyl-CoA C-acetyltransferase: CYCME_1195, CYCME_2228.
  5-Hydroxykynurenine => 5-Hydroxykynurenamine. 5-Hydroxykynurenamine + CO2 <=> 5-Hydroxykynurenine (R04909, EC 4.1.1.28). Catalysed by aromatic-L-amino-acid/L-tryptophan decarboxylase: CYCME_0844.

## Compounds on the reference map, across all species
Acetyl-CoA; L-Tryptophan; Anthranilate; 2-Oxoadipate; L-Kynurenine; Indolepyruvate; Acetoacetyl-CoA; Tryptamine; Indole; Glutaryl-CoA; 3-Hydroxyanthranilate; Indole-3-acetaldehyde; 5-Hydroxy-L-tryptophan; Serotonin; Crotonoyl-CoA; Indole-3-acetate; Indole-3-ethanol; N-Acetylserotonin; 7,8-Dihydroxykynurenate; (S)-3-Hydroxybutanoyl-CoA; 7,8-Dihydro-7,8-dihydroxykynurenate; 4-(2-Aminophenyl)-2,4-dioxobutanoate; Melatonin; 4-Hydroxy-2-quinolinecarboxylic acid; 2-Aminophenol; 2-Aminophenoxazin-3-one; N-Acetylisatin; 2-Aminomuconate; N-Acetylindoxyl; Xanthurenic acid; (Indol-3-yl)acetamide; L-Formylkynurenine; 2,3-Dihydroxyindole; Indole-3-acetaldehyde oxime; 3-Indoleacetonitrile; 3-Hydroxy-L-kynurenine; (Indol-3-yl)glycolaldehyde; gamma-Oxalocrotonate; 2-Formylaminobenzaldehyde; Quinolinate; 2-Aminomuconate semialdehyde; 2-Amino-3-carboxymuconate semialdehyde; 5-Hydroxyindoleacetaldehyde; 5-Hydroxyindoleacetate; 3-Hydroxykynurenamine; 4,8-Dihydroxyquinoline; 5-Hydroxykynurenamine; 4,6-Dihydroxyquinoline; Cinnavalininate; 5-(3'-Carboxy-3'-oxopropenyl)-4,6-dihydroxypicolinate; Formyl-N-acetyl-5-methoxykynurenamine; 6-Hydroxymelatonin; 3-Methylindolepyruvate; 4-(2-Amino-3-hydroxyphenyl)-2,4-dioxobutanoate; 5-Hydroxyindolepyruvate; Formyl-5-hydroxykynurenamine; 5-Hydroxy-N-formylkynurenine; 5-Hydroxykynurenine; 4-(2-Amino-5-hydroxyphenyl)-2,4-dioxobutanoate; Formylanthranilate; 5-(2'-Formylethyl)-4,6-dihydroxypicolinate; 5-(2'-Carboxyethyl)-4,6-dihydroxypicolinate; 5-(3'-Carboxy-3'-oxopropyl)-4,6-dihydroxypicolinate; Indoxyl; 5-Methoxytryptamine; 5-Methoxyindoleacetate; 6-Hydroxykynurenate; 8-Methoxykynurenate; 3-Methoxyanthranilate; 5-Hydroxyindoleacetylglycine; 3-Methyldioxyindole; 2-Formaminobenzoylacetate; Glucobrassicin; N-Methylserotonin; N-Methyltryptamine; Skatole; Picolinic acid; Indolylmethylthiohydroximate; Indolylmethyl-desulfoglucosinolate; S-(Indolylmethylthiohydroximoyl)-L-cysteine; N-Hydroxyl-tryptamine; (R)-(Indol-3-yl)lactate; 2-Oxoindole-3-acetate

## Related pathways
  Glycolysis / Gluconeogenesis; Benzoate degradation; Phenylalanine, tyrosine and tryptophan biosynthesis; Aminobenzoate degradation; Nicotinate and nicotinamide metabolism
